Pentose phosphate pathway in Tepidiphilus thermophilus

Class: Carbohydrate degradation. Proteins placed by automatic annotation (unreviewed entries).

Sub-pathway: D-ribose 5-phosphate from D-ribulose 5-phosphate (non-oxidative stage)
Step 1 of 1: ribose-5-phosphate isomerase (EC 5.3.1.6). Genes: rpiA (Ga0061068_10823, A0A0K6IWJ4)
  aldehydo-D-ribose 5-phosphate = D-ribulose 5-phosphate [RHEA:14657]

Sub-pathway: D-glyceraldehyde 3-phosphate and beta-D-fructose 6-phosphate from D-ribose 5-phosphate and D-xylulose 5-phosphate (non-oxidative stage)
Step 2 of 3: transaldolase (EC 2.2.1.2). Genes: tal (Ga0061068_107106, A0A0K6IWG4)
  D-sedoheptulose 7-phosphate + D-glyceraldehyde 3-phosphate = D-erythrose 4-phosphate + beta-D-fructose 6-phosphate [RHEA:17053]
